Riboflavin metabolism in Chryseobacterium taihuense CGMCC 1 10941
Subsystem of EMBL GEMs Chryseobacterium taihuense CGMCC 1 10941, a genome-scale metabolic model of Chryseobacterium taihuense CGMCC 1 10941. It holds 3 reactions and 5 genes.
The model file names no subsystems; reactions are grouped by the subsystem or pathway that their identifiers have in BiGG, VMH, KEGG or MetaCyc, so a group may be only a fragment of its pathway.

- FMN + H2O → Phosphate + Riboflavin in the cytosol. ACP1 FMN (EC 3.1.3.2), encoded by WP_089744637.1.
- GTP + 3 H2O → Formate + 2 H+ + Diphosphate + 2 5 Diamino 6 hydroxy 4 5 phosphoribosylamino pyrimidine in the cytosol. GTP cyclohydrolase II, encoded by WP_089741119.1 or WP_089743035.1 or WP_089744913.1.
- H+ + H2O + 2 5 Diamino 6 hydroxy 4 5 phosphoribosylamino pyrimidine → 5-Amino-6-(5'-phosphoribosylamino)uracil + Ammonium in the cytosol. Diaminohydroxyphosphoribosylaminopyrimidine deaminase, encoded by WP_089744962.1.